A KEGG organism pathway
Organism: Roseomonas gilardii (Prokaryotes > Bacteria > Alphaproteobacteria > Roseomonas)
Genes are placed on KEGG's reference pathway by orthology. The organism may not use every step.

Reactions:
* Formaldehyde => Formate. Formaldehyde + NAD+ + H2O <=> Formate + NADH + H+ (R00604, EC 1.2.1.46). Catalysed by glutathione-independent formaldehyde dehydrogenase: RGI145_23290.
* Chloroacetaldehyde => Chloroacetic acid. Chloroacetaldehyde + NAD+ + H2O <=> Chloroacetic acid + NADH + H+ (R05286, EC 1.2.1.3). Catalysed by aldehyde dehydrogenase (NAD+): RGI145_16255.
* Chloroacetic acid => Glycolate. Chloroacetic acid + H2O <=> Glycolate + Hydrochloric acid (R05287, EC 3.8.1.2, 3.8.1.3). Catalysed by 2-haloacid dehalogenase: RGI145_00340; haloacetate dehalogenase: RGI145_05355.
* trans-3-Chloro-2-propene-1-ol => trans-3-Chloroallyl aldehyde. trans-3-Chloro-2-propene-1-ol + NAD+ <=> trans-3-Chloroallyl aldehyde + NADH + H+ (R05233, EC 1.1.1.1). Catalysed by S-(hydroxymethyl)glutathione dehydrogenase / alcohol dehydrogenase: RGI145_06625, RGI145_23265; alcohol dehydrogenase, propanol-preferring: RGI145_19010.
* trans-3-Chloroallyl aldehyde => trans-3-Chloroacrylic acid. trans-3-Chloroallyl aldehyde + H2O <=> trans-3-Chloroacrylic acid + 2 H+ (R05237, EC 1.2.1.3). Catalysed by aldehyde dehydrogenase (NAD+): RGI145_16255.
* cis-3-Chloro-2-propene-1-ol => cis-3-Chloroallyl aldehyde. cis-3-Chloro-2-propene-1-ol + NAD+ <=> cis-3-Chloroallyl aldehyde + NADH + H+ (R05234, EC 1.1.1.1). Catalysed by S-(hydroxymethyl)glutathione dehydrogenase / alcohol dehydrogenase: RGI145_06625, RGI145_23265; alcohol dehydrogenase, propanol-preferring: RGI145_19010.
* cis-3-Chloroallyl aldehyde => cis-3-Chloroacrylic acid. cis-3-Chloroallyl aldehyde + H2O <=> cis-3-Chloroacrylic acid + 2 H+ (R05238, EC 1.2.1.3). Catalysed by aldehyde dehydrogenase (NAD+): RGI145_16255.

Other genes on the map:
* RGI145_09300: HAD family hydrolase
* RGI145_20405: haloacid dehalogenase, type II

Name of this pathway: Chloroalkane and chloroalkene degradation - Roseomonas gilardii
KEGG pathway rgi00625
Class: Metabolism > Xenobiotics biodegradation and metabolism
